Regulon: Zpz_sc00235.1.g00210.1.sm.mkhc targets (part 1 of 3)
Species: Zoysia pacifica
Database: PlantRegMap

Genes with the motif in their promoter (2547):
Zpz_sc02723.1.g00020.1.am.mk Zpz_sc01517.1.g00130.1.am.mk Zpz_sc00003.1.g01600.1.am.mk Zpz_sc03317.1.g00040.1.am.mk Zpz_sc00746.1.g00170.1.am.mk Zpz_sc00287.1.g00210.1.am.mk Zpz_sc00277.1.g00300.1.am.mk Zpz_sc00807.1.g00080.1.am.mk Zpz_sc01802.1.g00030.1.sm.mkhc Zpz_sc02050.1.g00080.1.am.mk Zpz_sc00003.1.g01980.1.sm.mkhc Zpz_sc00169.1.g00010.1.am.mk Zpz_sc01171.1.g00080.1.am.mkhc Zpz_sc01382.1.g00080.1.am.mk Zpz_sc00527.1.g00090.1.am.mk Zpz_sc00486.1.g00250.1.am.mk Zpz_sc00898.1.g00090.1.sm.mk Zpz_sc00221.1.g00150.1.am.mk Zpz_sc00291.1.g00040.1.am.mk Zpz_sc00377.1.g00160.1.sm.mkhc Zpz_sc02306.1.g00090.1.sm.mk Zpz_sc00762.1.g00030.1.am.mk Zpz_sc06670.1.g00020.1.am.mk Zpz_sc00105.1.g00110.1.am.mk Zpz_sc00283.1.g00120.1.am.mk
Zpz_sc00187.1.g00410.1.am.mk Zpz_sc02507.1.g00050.1.am.mk Zpz_sc00007.1.g01560.1.sm.mkhc Zpz_sc01611.1.g00030.1.am.mk Zpz_sc00206.1.g00170.1.sm.mkhc Zpz_sc03389.1.g00060.1.sm.mkhc Zpz_sc01070.1.g00040.1.am.mk Zpz_sc01383.1.g00060.1.am.mk Zpz_sc00175.1.g00180.1.sm.mk Zpz_sc00217.1.g00280.1.am.mk Zpz_sc00021.1.g00650.1.am.mk Zpz_sc01147.1.g00060.1.sm.mk Zpz_sc02336.1.g00100.1.sm.mk Zpz_sc02019.1.g00050.1.sm.mk Zpz_sc02600.1.g00010.1.am.mk Zpz_sc00409.1.g00030.1.sm.mkhc Zpz_sc02228.1.g00080.1.am.mk Zpz_sc00160.1.g00080.1.am.mk Zpz_sc00955.1.g00100.1.am.mk Zpz_sc02818.1.g00010.1.am.mk Zpz_sc01382.1.g00050.1.sm.mk Zpz_sc01239.1.g00020.1.am.mk Zpz_sc00018.1.g00070.1.am.mk Zpz_sc01149.1.g00050.1.sm.mk Zpz_sc03271.1.g00040.1.am.mk
Zpz_sc00403.1.g00090.1.sm.mkhc Zpz_sc01240.1.g00170.1.am.mkhc Zpz_sc00856.1.g00130.1.sm.mkhc Zpz_sc01338.1.g00070.1.am.mk Zpz_sc02475.1.g00020.1.sm.mk Zpz_sc01891.1.g00110.1.am.mk Zpz_sc02431.1.g00130.1.am.mk Zpz_sc01406.1.g00020.1.am.mk Zpz_sc02146.1.g00020.1.sm.mkhc Zpz_sc03650.1.g00020.1.am.mk Zpz_sc00495.1.g00330.1.sm.mk Zpz_sc01290.1.g00010.1.am.mk Zpz_sc00916.1.g00130.1.sm.mkhc Zpz_sc00699.1.g00280.1.am.mk Zpz_sc01357.1.g00210.1.am.mk Zpz_sc03402.1.g00100.1.am.mk Zpz_sc00083.1.g00050.1.sm.mkhc Zpz_sc00899.1.g00150.1.sm.mkhc Zpz_sc00627.1.g00150.1.am.mk Zpz_sc00276.1.g00150.1.am.mkhc Zpz_sc00195.1.g00270.1.am.mk Zpz_sc00015.1.g00940.1.sm.mk Zpz_sc03061.1.g00080.1.sm.mkhc Zpz_sc00018.1.g00650.1.am.mkhc Zpz_sc00267.1.g00390.1.sm.mkhc
Zpz_sc06654.1.g00010.1.am.mk Zpz_sc00024.1.g00570.1.sm.mk Zpz_sc00075.1.g00160.1.am.mk Zpz_sc00578.1.g00270.1.sm.mkhc Zpz_sc00411.1.g00060.1.sm.mkhc Zpz_sc00714.1.g00170.1.am.mk Zpz_sc02273.1.g00040.1.sm.mk Zpz_sc01781.1.g00060.1.am.mk Zpz_sc03344.1.g00050.1.sm.mkhc Zpz_sc01579.1.g00190.1.am.mk Zpz_sc01509.1.g00150.1.am.mkhc Zpz_sc01226.1.g00120.1.am.mk Zpz_sc00582.1.g00010.1.am.mkhc Zpz_sc05454.1.g00020.1.am.mk Zpz_sc00565.1.g00280.1.sm.mk Zpz_sc01982.1.g00120.1.am.mk Zpz_sc00381.1.g00300.1.am.mkhc Zpz_sc00348.1.g00020.1.am.mk Zpz_sc00176.1.g00140.1.am.mk Zpz_sc01187.1.g00010.1.sm.mk Zpz_sc02326.1.g00080.1.am.mkhc Zpz_sc00900.1.g00160.1.am.mk Zpz_sc00782.1.g00230.1.am.mk Zpz_sc00375.1.g00370.1.am.mk Zpz_sc00022.1.g00460.1.am.mk
Zpz_sc01614.1.g00050.1.am.mk Zpz_sc02289.1.g00050.1.am.mk Zpz_sc00003.1.g02120.1.am.mk Zpz_sc02409.1.g00090.1.sm.mkhc Zpz_sc04412.1.g00020.1.am.mkhc Zpz_sc04549.1.g00020.1.am.mk Zpz_sc03150.1.g00040.1.sm.mkhc Zpz_sc07246.1.g00010.1.am.mk Zpz_sc01830.1.g00100.1.am.mk Zpz_sc02690.1.g00100.1.sm.mkhc Zpz_sc00329.1.g00260.1.am.mk Zpz_sc01783.1.g00080.1.sm.mkhc Zpz_sc00630.1.g00180.1.am.mk Zpz_sc02429.1.g00080.1.am.mk Zpz_sc01268.1.g00030.1.am.mk Zpz_sc02057.1.g00030.1.am.mk Zpz_sc00103.1.g00190.1.sm.mk Zpz_sc01170.1.g00070.1.am.mk Zpz_sc00169.1.g00400.1.am.mk Zpz_sc02867.1.g00010.1.am.mk Zpz_sc00939.1.g00240.1.am.mk Zpz_sc03416.1.g00010.1.am.mk Zpz_sc03433.1.g00040.1.am.mk Zpz_sc00021.1.g00230.1.sm.mkhc Zpz_sc01744.1.g00010.1.sm.mk
Zpz_sc00908.1.g00220.1.sm.mkhc Zpz_sc02035.1.g00090.1.sm.mk Zpz_sc02448.1.g00060.1.am.mk Zpz_sc05130.1.g00030.1.am.mk Zpz_sc01418.1.g00140.1.am.mk Zpz_sc00008.1.g00860.1.sm.mk Zpz_sc00941.1.g00030.1.sm.mkhc Zpz_sc02617.1.g00060.1.am.mkhc Zpz_sc03797.1.g00020.1.am.mk Zpz_sc00165.1.g00020.1.sm.mkhc Zpz_sc00041.1.g00130.1.sm.mkhc Zpz_sc00219.1.g00130.1.am.mk Zpz_sc00053.1.g00040.1.am.mk Zpz_sc00543.1.g00150.1.am.mk Zpz_sc00337.1.g00110.1.am.mk Zpz_sc04512.1.g00050.1.am.mk Zpz_sc02239.1.g00090.1.am.mk Zpz_sc00885.1.g00160.1.am.mk Zpz_sc00495.1.g00050.1.sm.mkhc Zpz_sc00038.1.g00050.1.sm.mk Zpz_sc00614.1.g00030.1.sm.mk Zpz_sc00034.1.g00360.1.am.mk Zpz_sc01188.1.g00050.1.am.mk Zpz_sc06278.1.g00010.1.am.mk Zpz_sc02450.1.g00010.1.sm.mk
Zpz_sc03987.1.g00060.1.am.mk Zpz_sc00936.1.g00030.1.sm.mkhc Zpz_sc02237.1.g00030.1.am.mk Zpz_sc01987.1.g00050.1.am.mk Zpz_sc00095.1.g00100.1.am.mk Zpz_sc00209.1.g00320.1.sm.mkhc Zpz_sc00764.1.g00150.1.am.mkhc Zpz_sc00562.1.g00010.1.sm.mk Zpz_sc01226.1.g00100.1.sm.mkhc Zpz_sc00002.1.g01300.1.am.mkhc Zpz_sc04487.1.g00030.1.am.mkhc Zpz_sc00435.1.g00010.1.am.mk Zpz_sc05108.1.g00010.1.am.mkhc Zpz_sc00018.1.g00100.1.am.mk Zpz_sc01089.1.g00080.1.sm.mk Zpz_sc00015.1.g01140.1.sm.mkhc Zpz_sc02719.1.g00020.1.am.mk Zpz_sc00556.1.g00190.1.sm.mkhc Zpz_sc01380.1.g00070.1.am.mk Zpz_sc00348.1.g00190.1.sm.mkhc Zpz_sc00005.1.g00160.1.sm.mkhc Zpz_sc04442.1.g00010.1.am.mk Zpz_sc02238.1.g00020.1.am.mkhc Zpz_sc02792.1.g00050.1.sm.mkhc Zpz_sc01172.1.g00170.1.am.mk
Zpz_sc02364.1.g00090.1.am.mk Zpz_sc02959.1.g00060.1.am.mk Zpz_sc00497.1.g00150.1.sm.mk Zpz_sc04849.1.g00020.1.sm.mk Zpz_sc00615.1.g00020.1.sm.mkhc Zpz_sc01114.1.g00120.1.am.mk Zpz_sc02808.1.g00020.1.sm.mkhc Zpz_sc00823.1.g00010.1.am.mk Zpz_sc00011.1.g00420.1.am.mk Zpz_sc09543.1.g00010.1.am.mk Zpz_sc01185.1.g00110.1.am.mk Zpz_sc03967.1.g00010.1.am.mk Zpz_sc01249.1.g00090.1.sm.mk Zpz_sc00820.1.g00090.1.sm.mkhc Zpz_sc00004.1.g00560.1.am.mk Zpz_sc00420.1.g00190.1.sm.mk Zpz_sc02941.1.g00020.1.am.mk Zpz_sc04329.1.g00020.1.am.mk Zpz_sc01644.1.g00070.1.sm.mkhc Zpz_sc00550.1.g00290.1.sm.mk Zpz_sc00384.1.g00080.1.am.mk Zpz_sc00855.1.g00210.1.am.mk Zpz_sc01613.1.g00050.1.sm.mk Zpz_sc03197.1.g00040.1.am.mk Zpz_sc00741.1.g00040.1.am.mkhc
Zpz_sc01925.1.g00160.1.am.mk Zpz_sc04261.1.g00010.1.am.mk Zpz_sc01857.1.g00160.1.am.mk Zpz_sc00983.1.g00100.1.am.mk Zpz_sc01271.1.g00050.1.am.mk Zpz_sc00076.1.g00030.1.sm.mk Zpz_sc01842.1.g00070.1.sm.mkhc Zpz_sc00595.1.g00250.1.am.mk Zpz_sc00084.1.g00180.1.am.mkhc Zpz_sc00029.1.g00010.1.sm.mk Zpz_sc00350.1.g00070.1.sm.mk Zpz_sc02899.1.g00020.1.am.mk Zpz_sc00048.1.g00250.1.am.mk Zpz_sc01338.1.g00080.1.am.mk Zpz_sc00090.1.g00420.1.am.mk Zpz_sc01558.1.g00060.1.sm.mkhc Zpz_sc00817.1.g00090.1.sm.mk Zpz_sc02846.1.g00020.1.sm.mk Zpz_sc03988.1.g00060.1.am.mkhc Zpz_sc00094.1.g00210.1.am.mk Zpz_sc00029.1.g00240.1.sm.mk Zpz_sc00514.1.g00060.1.sm.mk Zpz_sc00537.1.g00020.1.am.mk Zpz_sc01089.1.g00010.1.am.mk Zpz_sc00454.1.g00040.1.sm.mkhc
Zpz_sc00529.1.g00410.1.am.mkhc Zpz_sc00513.1.g00180.1.sm.mk Zpz_sc00016.1.g00640.1.sm.mkhc Zpz_sc03787.1.g00030.1.am.mk Zpz_sc03882.1.g00010.1.sm.mk Zpz_sc01439.1.g00160.1.am.mk Zpz_sc00292.1.g00170.1.sm.mkhc Zpz_sc02208.1.g00050.1.am.mk Zpz_sc00091.1.g00310.1.am.mkhc Zpz_sc00449.1.g00180.1.am.mk Zpz_sc00405.1.g00030.1.am.mk Zpz_sc01516.1.g00090.1.sm.mkhc Zpz_sc03578.1.g00020.1.am.mk Zpz_sc00138.1.g00180.1.es.mkhc Zpz_sc00161.1.g00670.1.am.mk Zpz_sc03946.1.g00060.1.sm.mkhc Zpz_sc02841.1.g00060.1.am.mk Zpz_sc00706.1.g00050.1.am.mk Zpz_sc00157.1.g00650.1.sm.mkhc Zpz_sc00011.1.g00360.1.am.mk Zpz_sc00691.1.g00170.1.am.mk Zpz_sc00578.1.g00240.1.am.mkhc Zpz_sc03467.1.g00050.1.am.mk Zpz_sc00665.1.g00190.1.sm.mk Zpz_sc01182.1.g00170.1.am.mk
Zpz_sc03738.1.g00050.1.am.mk Zpz_sc00048.1.g00140.1.am.mk Zpz_sc04073.1.g00040.1.am.mkhc Zpz_sc01476.1.g00140.1.am.mk Zpz_sc00008.1.g00340.1.am.mk Zpz_sc01634.1.g00070.1.sm.mk Zpz_sc00797.1.g00130.1.sm.mk Zpz_sc00968.1.g00080.1.sm.mk Zpz_sc03094.1.g00040.1.am.mk Zpz_sc00243.1.g00440.1.sm.mkhc Zpz_sc00561.1.g00030.1.sm.mkhc Zpz_sc03858.1.g00050.1.am.mk Zpz_sc00220.1.g00190.1.sm.mk Zpz_sc04776.1.g00020.1.am.mk Zpz_sc00012.1.g00390.1.am.mk Zpz_sc03860.1.g00020.1.am.mkhc Zpz_sc00355.1.g00120.1.sm.mkhc Zpz_sc01992.1.g00020.1.sm.mk Zpz_sc00177.1.g00060.1.am.mk Zpz_sc02980.1.g00020.1.sm.mk Zpz_sc00027.1.g00520.1.am.mk Zpz_sc01038.1.g00100.1.am.mk Zpz_sc05967.1.g00010.1.am.mk Zpz_sc08802.1.g00010.1.sm.mk Zpz_sc00049.1.g00130.1.sm.mk
Zpz_sc00501.1.g00110.1.sm.mk Zpz_sc03421.1.g00030.1.sm.mk Zpz_sc00227.1.g00090.1.sm.mk Zpz_sc00287.1.g00110.1.am.mk Zpz_sc00968.1.g00040.1.am.mk Zpz_sc00183.1.g00320.1.am.mk Zpz_sc01350.1.g00060.1.sm.mkhc Zpz_sc01163.1.g00170.1.sm.mkhc Zpz_sc00646.1.g00200.1.sm.mkhc Zpz_sc01442.1.g00080.1.am.mk Zpz_sc00061.1.g00090.1.am.mk Zpz_sc02168.1.g00100.1.am.mkhc Zpz_sc04132.1.g00040.1.am.mk Zpz_sc00041.1.g00180.1.sm.mkhc Zpz_sc00276.1.g00250.1.sm.mk Zpz_sc00300.1.g00110.1.sm.mkhc Zpz_sc00473.1.g00030.1.sm.mkhc Zpz_sc00053.1.g00270.1.sm.mkhc Zpz_sc01999.1.g00140.1.am.mkhc Zpz_sc00366.1.g00380.1.sm.mkhc Zpz_sc00517.1.g00280.1.sm.mkhc Zpz_sc00615.1.g00110.1.sm.mk Zpz_sc00018.1.g00130.1.am.mkhc Zpz_sc00126.1.g00020.1.sm.mk Zpz_sc01119.1.g00060.1.am.mk
Zpz_sc01343.1.g00050.1.am.mk Zpz_sc02750.1.g00050.1.am.mk Zpz_sc01228.1.g00060.1.sm.mk Zpz_sc00140.1.g00290.1.sm.mkhc Zpz_sc00174.1.g00090.1.sm.mkhc Zpz_sc00237.1.g00630.1.sm.mkhc Zpz_sc02230.1.g00050.1.sm.mkhc Zpz_sc00968.1.g00070.1.am.mk Zpz_sc00840.1.g00060.1.am.mk Zpz_sc00210.1.g00040.1.sm.mk Zpz_sc00426.1.g00060.1.am.mk Zpz_sc00275.1.g00130.1.am.mk Zpz_sc03930.1.g00020.1.am.mk Zpz_sc01952.1.g00120.1.am.mk Zpz_sc00053.1.g00650.1.sm.mk Zpz_sc01156.1.g00060.1.am.mk Zpz_sc01123.1.g00060.1.am.mk Zpz_sc00008.1.g00170.1.sm.mkhc Zpz_sc00782.1.g00270.1.sm.mkhc Zpz_sc01035.1.g00070.1.am.mk Zpz_sc01968.1.g00080.1.am.mk Zpz_sc00926.1.g00060.1.am.mk Zpz_sc02720.1.g00070.1.am.mk Zpz_sc02143.1.g00040.1.am.mk Zpz_sc02704.1.g00050.1.am.mk
Zpz_sc00097.1.g00590.1.sm.mkhc Zpz_sc03212.1.g00030.1.am.mk Zpz_sc01733.1.g00030.1.sm.mkhc Zpz_sc01876.1.g00060.1.am.mkhc Zpz_sc00025.1.g00250.1.sm.mk Zpz_sc00209.1.g00420.1.sm.mkhc Zpz_sc03857.1.g00020.1.am.mk Zpz_sc01482.1.g00110.1.am.mk Zpz_sc00871.1.g00140.1.am.mk Zpz_sc03791.1.g00040.1.am.mk Zpz_sc00414.1.g00320.1.am.mk Zpz_sc04032.1.g00010.1.sm.mkhc Zpz_sc00192.1.g00340.1.am.mk Zpz_sc00283.1.g00290.1.sm.mkhc Zpz_sc01779.1.g00090.1.am.mkhc Zpz_sc00493.1.g00100.1.am.mk Zpz_sc03146.1.g00030.1.am.mk Zpz_sc00096.1.g00470.1.am.mk Zpz_sc02154.1.g00010.1.sm.mkhc Zpz_sc01858.1.g00080.1.am.mk Zpz_sc00780.1.g00010.1.am.mk Zpz_sc00038.1.g00210.1.am.mk Zpz_sc02945.1.g00040.1.am.mkhc Zpz_sc05480.1.g00020.1.am.mk Zpz_sc00024.1.g00460.1.am.mkhc
Zpz_sc01001.1.g00070.1.am.mk Zpz_sc00889.1.g00120.1.am.mk Zpz_sc01245.1.g00120.1.sm.mkhc Zpz_sc00327.1.g00040.1.sm.mk Zpz_sc01652.1.g00010.1.sm.mk Zpz_sc00007.1.g01360.1.am.mk Zpz_sc00267.1.g00120.1.am.mk Zpz_sc01381.1.g00140.1.sm.mkhc Zpz_sc00291.1.g00130.1.am.mk Zpz_sc00839.1.g00010.1.am.mk Zpz_sc01255.1.g00150.1.am.mk Zpz_sc02114.1.g00080.1.sm.mk Zpz_sc00030.1.g00290.1.am.mk Zpz_sc01226.1.g00110.1.sm.mk Zpz_sc03032.1.g00020.1.am.mk Zpz_sc03303.1.g00060.1.am.mk Zpz_sc01489.1.g00170.1.am.mk Zpz_sc01953.1.g00010.1.am.mk Zpz_sc00447.1.g00020.1.am.mk Zpz_sc02272.1.g00070.1.am.mk Zpz_sc00061.1.g00050.1.am.mk Zpz_sc00957.1.g00280.1.sm.mk Zpz_sc04035.1.g00010.1.am.mk Zpz_sc00365.1.g00220.1.am.mkhc Zpz_sc00470.1.g00410.1.am.mk
Zpz_sc00244.1.g00290.1.am.mk Zpz_sc00294.1.g00370.1.sm.mk Zpz_sc00046.1.g00880.1.sm.mkhc Zpz_sc00982.1.g00190.1.am.mk Zpz_sc00345.1.g00240.1.sm.mk Zpz_sc00008.1.g01140.1.am.mk Zpz_sc00717.1.g00200.1.sm.mkhc Zpz_sc03554.1.g00040.1.sm.mk Zpz_sc04583.1.g00010.1.am.mk Zpz_sc00188.1.g00040.1.sm.mkhc Zpz_sc01712.1.g00120.1.am.mk Zpz_sc03178.1.g00020.1.am.mk Zpz_sc00387.1.g00150.1.am.mk Zpz_sc00083.1.g00430.1.am.mk Zpz_sc01229.1.g00080.1.am.mk Zpz_sc03063.1.g00040.1.am.mk Zpz_sc03268.1.g00020.1.sm.mk Zpz_sc01969.1.g00090.1.am.mk Zpz_sc00401.1.g00100.1.sm.mk Zpz_sc00269.1.g00100.1.am.mk Zpz_sc01247.1.g00010.1.am.mk Zpz_sc00206.1.g00370.1.sm.mkhc Zpz_sc00036.1.g00510.1.sm.mk Zpz_sc00158.1.g00410.1.sm.mkhc Zpz_sc00481.1.g00020.1.am.mk
Zpz_sc00816.1.g00330.1.am.mk Zpz_sc00352.1.g00150.1.am.mk Zpz_sc00700.1.g00080.1.am.mk Zpz_sc01189.1.g00250.1.am.mk Zpz_sc00304.1.g00220.1.am.mk Zpz_sc00426.1.g00030.1.sm.mkhc Zpz_sc02134.1.g00010.1.am.mk Zpz_sc01089.1.g00170.1.sm.mk Zpz_sc00131.1.g00190.1.am.mk Zpz_sc02708.1.g00030.1.am.mk Zpz_sc00375.1.g00310.1.am.mk Zpz_sc00267.1.g00260.1.sm.mkhc Zpz_sc03730.1.g00020.1.sm.mkhc Zpz_sc03949.1.g00060.1.am.mkhc Zpz_sc01135.1.g00060.1.am.mk Zpz_sc00586.1.g00200.1.sm.mkhc Zpz_sc00230.1.g00060.1.sm.mk Zpz_sc00029.1.g00260.1.sm.mk Zpz_sc00649.1.g00060.1.sm.mk Zpz_sc02148.1.g00100.1.sm.mkhc Zpz_sc01086.1.g00070.1.sm.mk Zpz_sc01682.1.g00070.1.am.mk Zpz_sc00050.1.g00070.1.sm.mk Zpz_sc01086.1.g00020.1.am.mk Zpz_sc01081.1.g00110.1.am.mk
Zpz_sc00079.1.g00630.1.am.mk Zpz_sc01524.1.g00060.1.sm.mkhc Zpz_sc01277.1.g00110.1.am.mkhc Zpz_sc01229.1.g00170.1.sm.mkhc Zpz_sc02978.1.g00020.1.sm.mkhc Zpz_sc01091.1.g00050.1.am.mk Zpz_sc00148.1.g00030.1.sm.mk Zpz_sc00359.1.g00210.1.am.mk Zpz_sc01013.1.g00040.1.am.mkhc Zpz_sc01209.1.g00010.1.am.mk Zpz_sc02262.1.g00040.1.sm.mkhc Zpz_sc02950.1.g00010.1.am.mk Zpz_sc02815.1.g00130.1.am.mkhc Zpz_sc03983.1.g00010.1.am.mk Zpz_sc01687.1.g00010.1.sm.mkhc Zpz_sc00003.1.g02110.1.sm.mk Zpz_sc00031.1.g00550.1.am.mk Zpz_sc00277.1.g00120.1.sm.mkhc Zpz_sc00292.1.g00240.1.am.mk Zpz_sc00030.1.g00140.1.sm.mk Zpz_sc00231.1.g00080.1.am.mk Zpz_sc00786.1.g00020.1.am.mk Zpz_sc03611.1.g00010.1.am.mk Zpz_sc01974.1.g00130.1.sm.mk Zpz_sc01499.1.g00160.1.am.mk
Zpz_sc02759.1.g00070.1.am.mk Zpz_sc02852.1.g00040.1.am.mk Zpz_sc01924.1.g00010.1.sm.mkhc Zpz_sc00719.1.g00210.1.sm.mkhc Zpz_sc00577.1.g00060.1.am.mk Zpz_sc00461.1.g00300.1.sm.mkhc Zpz_sc00056.1.g00030.1.am.mk Zpz_sc01652.1.g00140.1.am.mk Zpz_sc02336.1.g00080.1.am.mk Zpz_sc01362.1.g00070.1.am.mk Zpz_sc00070.1.g00260.1.es.mkhc Zpz_sc00077.1.g00180.1.sm.mkhc Zpz_sc00453.1.g00060.1.am.mkhc Zpz_sc02436.1.g00010.1.am.mk Zpz_sc00003.1.g01500.1.am.mk Zpz_sc05783.1.g00020.1.am.mk Zpz_sc00077.1.g00600.1.am.mkhc Zpz_sc04212.1.g00010.1.am.mk Zpz_sc00277.1.g00220.1.am.mk Zpz_sc00379.1.g00300.1.am.mk Zpz_sc01187.1.g00060.1.am.mk Zpz_sc05712.1.g00010.1.am.mk Zpz_sc01128.1.g00280.1.am.mkhc Zpz_sc04296.1.g00010.1.sm.mk Zpz_sc00751.1.g00010.1.sm.mk
Zpz_sc00180.1.g00300.1.am.mk Zpz_sc01121.1.g00210.1.am.mk Zpz_sc06279.1.g00010.1.am.mk Zpz_sc00030.1.g00160.1.am.mk Zpz_sc00912.1.g00040.1.sm.mk Zpz_sc00155.1.g00030.1.am.mkhc Zpz_sc00110.1.g00180.1.sm.mk Zpz_sc00090.1.g00570.1.sm.mkhc Zpz_sc00711.1.g00070.1.am.mk Zpz_sc04760.1.g00010.1.am.mk Zpz_sc00071.1.g00270.1.am.mk Zpz_sc03356.1.g00050.1.am.mk Zpz_sc03977.1.g00050.1.am.mk Zpz_sc02935.1.g00020.1.am.mk Zpz_sc00161.1.g00420.1.am.mk Zpz_sc03526.1.g00090.1.am.mk Zpz_sc00019.1.g00470.1.am.mkhc Zpz_sc01812.1.g00030.1.am.mk Zpz_sc00407.1.g00150.1.am.mk Zpz_sc02979.1.g00010.1.am.mk Zpz_sc01744.1.g00040.1.sm.mkhc Zpz_sc01212.1.g00240.1.sm.mk Zpz_sc00034.1.g00810.1.am.mk Zpz_sc00513.1.g00120.1.am.mk Zpz_sc00371.1.g00100.1.sm.mk
Zpz_sc01379.1.g00040.1.sm.mk Zpz_sc00102.1.g00080.1.am.mk Zpz_sc03594.1.g00070.1.am.mk Zpz_sc00029.1.g00800.1.am.mk Zpz_sc05702.1.g00020.1.am.mk Zpz_sc01213.1.g00160.1.sm.mkhc Zpz_sc04658.1.g00010.1.sm.mk Zpz_sc00030.1.g00590.1.am.mk Zpz_sc00280.1.g00080.1.am.mk Zpz_sc00087.1.g00270.1.am.mk Zpz_sc01329.1.g00010.1.sm.mkhc Zpz_sc02922.1.g00060.1.sm.mk Zpz_sc00497.1.g00170.1.am.mk Zpz_sc00507.1.g00010.1.am.mk Zpz_sc00834.1.g00060.1.am.mkhc Zpz_sc01565.1.g00060.1.am.mk Zpz_sc02393.1.g00050.1.sm.mkhc Zpz_sc00119.1.g00470.1.sm.mk Zpz_sc02973.1.g00020.1.sm.mk Zpz_sc00591.1.g00150.1.am.mk Zpz_sc01044.1.g00070.1.am.mk Zpz_sc01694.1.g00230.1.am.mk Zpz_sc00287.1.g00120.1.am.mk Zpz_sc00126.1.g00070.1.am.mk Zpz_sc00662.1.g00030.1.am.mk
Zpz_sc00079.1.g00220.1.am.mk Zpz_sc01191.1.g00040.1.am.mk Zpz_sc01245.1.g00110.1.am.mk Zpz_sc00125.1.g00350.1.sm.mkhc Zpz_sc04182.1.g00020.1.sm.mkhc Zpz_sc00632.1.g00040.1.sm.mk Zpz_sc00445.1.g00310.1.am.mk Zpz_sc01047.1.g00250.1.am.mk Zpz_sc01565.1.g00030.1.am.mk Zpz_sc00776.1.g00070.1.am.mk Zpz_sc02731.1.g00020.1.am.mk Zpz_sc04329.1.g00070.1.am.mk Zpz_sc00419.1.g00130.1.am.mkhc Zpz_sc01758.1.g00030.1.sm.mkhc Zpz_sc00945.1.g00180.1.am.mk Zpz_sc02114.1.g00040.1.am.mk Zpz_sc01001.1.g00090.1.sm.mkhc Zpz_sc00294.1.g00190.1.sm.mkhc Zpz_sc01083.1.g00160.1.sm.mk Zpz_sc00693.1.g00090.1.am.mkhc Zpz_sc00666.1.g00130.1.am.mkhc Zpz_sc00200.1.g00050.1.sm.mkhc Zpz_sc01120.1.g00110.1.am.mk Zpz_sc01847.1.g00150.1.am.mk Zpz_sc00579.1.g00120.1.am.mk
Zpz_sc01276.1.g00070.1.am.mk Zpz_sc04065.1.g00030.1.am.mkhc Zpz_sc02461.1.g00020.1.am.mk Zpz_sc03291.1.g00050.1.am.mk Zpz_sc00013.1.g00660.1.sm.mkhc Zpz_sc00940.1.g00140.1.am.mkhc Zpz_sc00175.1.g00520.1.am.mk Zpz_sc00147.1.g00050.1.am.mk Zpz_sc00949.1.g00050.1.am.mk Zpz_sc03817.1.g00030.1.am.mk Zpz_sc01176.1.g00110.1.am.mk Zpz_sc03156.1.g00020.1.sm.mk Zpz_sc00394.1.g00170.1.am.mk Zpz_sc00062.1.g00460.1.am.mk Zpz_sc00518.1.g00120.1.am.mk Zpz_sc00111.1.g00380.1.am.mk Zpz_sc01070.1.g00070.1.am.mkhc Zpz_sc00470.1.g00280.1.sm.mk Zpz_sc00643.1.g00070.1.am.mkhc Zpz_sc00107.1.g00530.1.am.mk Zpz_sc00113.1.g00480.1.am.mk Zpz_sc03743.1.g00010.1.am.mk Zpz_sc01417.1.g00250.1.sm.mk Zpz_sc01354.1.g00040.1.am.mk Zpz_sc01447.1.g00060.1.am.mk
Zpz_sc01270.1.g00080.1.am.mk Zpz_sc01396.1.g00060.1.am.mkhc Zpz_sc02568.1.g00020.1.am.mk Zpz_sc02053.1.g00030.1.sm.mk Zpz_sc00986.1.g00030.1.am.mkhc Zpz_sc04460.1.g00010.1.am.mk Zpz_sc00031.1.g00140.1.am.mkhc Zpz_sc01124.1.g00010.1.sm.mk Zpz_sc02686.1.g00030.1.am.mk Zpz_sc00003.1.g01320.1.am.mkhc Zpz_sc00784.1.g00020.1.sm.mk Zpz_sc00012.1.g00370.1.am.mk Zpz_sc00018.1.g00180.1.am.mk Zpz_sc00601.1.g00010.1.am.mk Zpz_sc00036.1.g00940.1.am.mk Zpz_sc00189.1.g00050.1.am.mk Zpz_sc00048.1.g00330.1.sm.mkhc Zpz_sc00106.1.g00020.1.sm.mk Zpz_sc00352.1.g00140.1.am.mk Zpz_sc00663.1.g00260.1.sm.mk Zpz_sc01740.1.g00080.1.am.mk Zpz_sc01629.1.g00010.1.sm.mkhc Zpz_sc04762.1.g00010.1.sm.mk Zpz_sc00637.1.g00090.1.es.mkhc Zpz_sc03172.1.g00030.1.sm.mk
Zpz_sc00272.1.g00070.1.am.mk Zpz_sc00004.1.g00390.1.am.mk Zpz_sc00002.1.g00940.1.sm.mkhc Zpz_sc01565.1.g00050.1.am.mk Zpz_sc00048.1.g00030.1.am.mk Zpz_sc01067.1.g00010.1.sm.mk Zpz_sc02362.1.g00130.1.sm.mk Zpz_sc04109.1.g00030.1.am.mk Zpz_sc00891.1.g00180.1.sm.mk Zpz_sc00322.1.g00200.1.am.mk Zpz_sc01880.1.g00020.1.sm.mkhc Zpz_sc00042.1.g00460.1.am.mk Zpz_sc02607.1.g00070.1.sm.mk Zpz_sc01222.1.g00060.1.sm.mkhc Zpz_sc02113.1.g00190.1.am.mk Zpz_sc01807.1.g00060.1.sm.mkhc Zpz_sc00995.1.g00090.1.am.mk Zpz_sc02110.1.g00140.1.am.mk Zpz_sc00284.1.g00260.1.am.mk Zpz_sc00036.1.g00370.1.am.mk Zpz_sc03591.1.g00040.1.am.mk Zpz_sc01067.1.g00020.1.sm.mkhc Zpz_sc01439.1.g00060.1.am.mkhc Zpz_sc00058.1.g00010.1.am.mk Zpz_sc00832.1.g00050.1.am.mk
Zpz_sc02689.1.g00010.1.am.mk Zpz_sc00823.1.g00110.1.am.mk Zpz_sc02215.1.g00010.1.es.mkhc Zpz_sc00044.1.g00280.1.am.mk Zpz_sc04900.1.g00030.1.am.mk Zpz_sc01045.1.g00350.1.am.mk Zpz_sc03994.1.g00040.1.am.mk Zpz_sc02552.1.g00040.1.am.mk Zpz_sc02011.1.g00010.1.am.mk Zpz_sc00001.1.g00670.1.sm.mkhc Zpz_sc00502.1.g00100.1.am.mk Zpz_sc00523.1.g00300.1.sm.mk Zpz_sc02261.1.g00010.1.sm.mkhc Zpz_sc01429.1.g00180.1.am.mkhc Zpz_sc00660.1.g00230.1.am.mk Zpz_sc01277.1.g00170.1.am.mkhc Zpz_sc00824.1.g00010.1.am.mk Zpz_sc01583.1.g00030.1.am.mk Zpz_sc00544.1.g00090.1.am.mk Zpz_sc01360.1.g00200.1.am.mk Zpz_sc04551.1.g00010.1.sm.mkhc Zpz_sc00011.1.g00380.1.sm.mk Zpz_sc02050.1.g00090.1.am.mk Zpz_sc00945.1.g00020.1.am.mkhc Zpz_sc01160.1.g00170.1.am.mk
Zpz_sc01382.1.g00130.1.es.mkhc Zpz_sc03358.1.g00040.1.am.mk Zpz_sc01044.1.g00010.1.am.mkhc Zpz_sc00055.1.g00070.1.sm.mk Zpz_sc01095.1.g00190.1.am.mk Zpz_sc01663.1.g00050.1.am.mk Zpz_sc05209.1.g00010.1.am.mk Zpz_sc03043.1.g00010.1.am.mk Zpz_sc00109.1.g00030.1.sm.mk Zpz_sc03237.1.g00040.1.sm.mkhc Zpz_sc00348.1.g00180.1.am.mk Zpz_sc01722.1.g00090.1.am.mk Zpz_sc01728.1.g00090.1.am.mk Zpz_sc01013.1.g00030.1.am.mk Zpz_sc01169.1.g00070.1.sm.mk Zpz_sc01884.1.g00080.1.am.mkhc Zpz_sc01458.1.g00140.1.am.mkhc Zpz_sc00273.1.g00030.1.am.mk Zpz_sc00533.1.g00220.1.sm.mk Zpz_sc02074.1.g00150.1.am.mk Zpz_sc00444.1.g00100.1.sm.mk Zpz_sc01190.1.g00030.1.am.mk Zpz_sc02076.1.g00050.1.am.mk Zpz_sc03632.1.g00040.1.sm.mkhc Zpz_sc07941.1.g00010.1.sm.mk
Zpz_sc00773.1.g00170.1.am.mk Zpz_sc00255.1.g00150.1.sm.mkhc Zpz_sc00444.1.g00060.1.am.mk Zpz_sc00783.1.g00070.1.am.mk Zpz_sc02969.1.g00060.1.sm.mk Zpz_sc03769.1.g00060.1.am.mkhc Zpz_sc00899.1.g00120.1.am.mk Zpz_sc00014.1.g00260.1.am.mk Zpz_sc02003.1.g00160.1.sm.mk Zpz_sc00207.1.g00080.1.am.mk Zpz_sc00057.1.g00410.1.am.mk Zpz_sc00235.1.g00120.1.sm.mkhc Zpz_sc00429.1.g00290.1.am.mk Zpz_sc00306.1.g00260.1.sm.mkhc Zpz_sc00031.1.g00450.1.sm.mkhc Zpz_sc01198.1.g00110.1.am.mk Zpz_sc02446.1.g00030.1.sm.mk Zpz_sc00278.1.g00440.1.am.mkhc Zpz_sc00691.1.g00060.1.am.mk Zpz_sc01579.1.g00150.1.sm.mkhc Zpz_sc00370.1.g00230.1.sm.mkhc Zpz_sc00115.1.g00030.1.sm.mkhc Zpz_sc00724.1.g00110.1.am.mk Zpz_sc01151.1.g00070.1.sm.mk Zpz_sc02818.1.g00020.1.am.mk
Zpz_sc01001.1.g00080.1.am.mk Zpz_sc03293.1.g00030.1.am.mk Zpz_sc07564.1.g00010.1.am.mk Zpz_sc00302.1.g00170.1.am.mk Zpz_sc04652.1.g00010.1.sm.mkhc Zpz_sc00473.1.g00020.1.sm.mk Zpz_sc00294.1.g00130.1.sm.mk Zpz_sc03150.1.g00020.1.am.mk Zpz_sc02180.1.g00050.1.sm.mkhc Zpz_sc00143.1.g00280.1.am.mkhc Zpz_sc01744.1.g00050.1.am.mk Zpz_sc00986.1.g00080.1.sm.mk Zpz_sc00074.1.g00230.1.am.mk Zpz_sc00210.1.g00020.1.am.mk Zpz_sc00226.1.g00170.1.sm.mk Zpz_sc01143.1.g00040.1.sm.mk Zpz_sc00333.1.g00020.1.am.mk Zpz_sc00780.1.g00080.1.sm.mkhc Zpz_sc01398.1.g00140.1.am.mk Zpz_sc00728.1.g00070.1.am.mk Zpz_sc02834.1.g00010.1.am.mk Zpz_sc01280.1.g00160.1.am.mk Zpz_sc00025.1.g00450.1.sm.mk Zpz_sc00080.1.g00220.1.am.mkhc Zpz_sc00123.1.g00250.1.am.mk
Zpz_sc04300.1.g00020.1.am.mk Zpz_sc00653.1.g00040.1.sm.mk Zpz_sc01207.1.g00010.1.sm.mk Zpz_sc00396.1.g00020.1.am.mkhc Zpz_sc06253.1.g00010.1.am.mk Zpz_sc01596.1.g00200.1.am.mk Zpz_sc00020.1.g00580.1.am.mkhc Zpz_sc01172.1.g00040.1.sm.mkhc Zpz_sc01165.1.g00020.1.am.mk Zpz_sc00313.1.g00300.1.sm.mk Zpz_sc00086.1.g00750.1.am.mk Zpz_sc01375.1.g00110.1.am.mk Zpz_sc01181.1.g00030.1.am.mk Zpz_sc00841.1.g00080.1.sm.mk Zpz_sc00554.1.g00270.1.am.mk Zpz_sc00086.1.g00240.1.sm.mk Zpz_sc00156.1.g00070.1.sm.mk Zpz_sc00587.1.g00200.1.am.mk Zpz_sc00534.1.g00010.1.am.mkhc Zpz_sc00562.1.g00250.1.am.mk Zpz_sc01296.1.g00180.1.sm.mkhc Zpz_sc02686.1.g00020.1.am.mkhc Zpz_sc00823.1.g00210.1.sm.mkhc Zpz_sc01227.1.g00030.1.am.mk Zpz_sc00062.1.g00400.1.am.mk
Zpz_sc01364.1.g00010.1.sm.mkhc Zpz_sc00410.1.g00110.1.am.mk Zpz_sc01548.1.g00030.1.am.mk Zpz_sc00671.1.g00240.1.am.mk Zpz_sc01393.1.g00070.1.sm.mk Zpz_sc00037.1.g00150.1.sm.mk Zpz_sc00438.1.g00290.1.am.mk Zpz_sc00021.1.g00210.1.am.mk Zpz_sc01597.1.g00020.1.sm.mk Zpz_sc00195.1.g00160.1.am.mk Zpz_sc00773.1.g00160.1.sm.mk Zpz_sc00319.1.g00130.1.sm.mk Zpz_sc03748.1.g00020.1.sm.mk Zpz_sc00408.1.g00190.1.sm.mk Zpz_sc00657.1.g00060.1.am.mk Zpz_sc00418.1.g00250.1.sm.mk Zpz_sc03624.1.g00020.1.sm.mk Zpz_sc04265.1.g00030.1.am.mk Zpz_sc04914.1.g00040.1.sm.mk Zpz_sc01047.1.g00260.1.sm.mk Zpz_sc00947.1.g00150.1.sm.mkhc Zpz_sc00412.1.g00210.1.sm.mkhc Zpz_sc00092.1.g00110.1.sm.mkhc Zpz_sc00410.1.g00190.1.am.mkhc Zpz_sc00700.1.g00220.1.am.mk
Zpz_sc00265.1.g00050.1.sm.mk Zpz_sc01014.1.g00080.1.am.mk Zpz_sc00109.1.g00550.1.am.mk Zpz_sc04064.1.g00010.1.am.mk Zpz_sc00796.1.g00310.1.am.mk Zpz_sc00815.1.g00030.1.am.mk Zpz_sc00598.1.g00290.1.sm.mk Zpz_sc00684.1.g00150.1.am.mk Zpz_sc00344.1.g00290.1.sm.mkhc Zpz_sc00298.1.g00230.1.sm.mkhc Zpz_sc03033.1.g00050.1.am.mk Zpz_sc00358.1.g00080.1.sm.mkhc Zpz_sc00025.1.g00200.1.am.mk Zpz_sc00001.1.g00640.1.am.mk Zpz_sc00307.1.g00180.1.am.mk Zpz_sc00003.1.g01280.1.am.mk Zpz_sc02195.1.g00030.1.am.mk Zpz_sc01779.1.g00170.1.am.mk Zpz_sc00607.1.g00030.1.sm.mkhc Zpz_sc00013.1.g00380.1.sm.mkhc Zpz_sc00283.1.g00230.1.am.mk Zpz_sc00361.1.g00080.1.sm.mkhc Zpz_sc00830.1.g00010.1.am.mkhc Zpz_sc00399.1.g00280.1.am.mk Zpz_sc01349.1.g00050.1.am.mk
Zpz_sc00083.1.g00190.1.am.mk Zpz_sc00566.1.g00020.1.sm.mkhc Zpz_sc01406.1.g00040.1.am.mk Zpz_sc00598.1.g00200.1.am.mk Zpz_sc00086.1.g00250.1.am.mk Zpz_sc01686.1.g00120.1.sm.mk Zpz_sc00151.1.g00320.1.am.mk Zpz_sc00001.1.g02140.1.am.mkhc Zpz_sc01090.1.g00130.1.sm.mkhc Zpz_sc00533.1.g00210.1.sm.mk Zpz_sc00581.1.g00020.1.sm.mkhc Zpz_sc00565.1.g00160.1.am.mk Zpz_sc00323.1.g00110.1.sm.mkhc Zpz_sc00592.1.g00270.1.am.mkhc Zpz_sc01418.1.g00040.1.sm.mkhc Zpz_sc03159.1.g00040.1.am.mk Zpz_sc02448.1.g00110.1.sm.mk Zpz_sc05219.1.g00010.1.am.mk Zpz_sc00299.1.g00100.1.am.mk Zpz_sc00706.1.g00180.1.am.mk Zpz_sc00156.1.g00110.1.am.mk Zpz_sc01930.1.g00160.1.am.mk Zpz_sc02468.1.g00030.1.sm.mk Zpz_sc00007.1.g01250.1.am.mk Zpz_sc00472.1.g00120.1.am.mk
Zpz_sc01596.1.g00140.1.am.mk Zpz_sc00134.1.g00560.1.am.mk Zpz_sc01077.1.g00060.1.sm.mkhc Zpz_sc00144.1.g00270.1.sm.mkhc Zpz_sc00011.1.g00300.1.es.mkhc Zpz_sc01131.1.g00150.1.sm.mk Zpz_sc00422.1.g00030.1.am.mk Zpz_sc02306.1.g00070.1.am.mkhc Zpz_sc03715.1.g00020.1.am.mkhc Zpz_sc01536.1.g00060.1.sm.mkhc Zpz_sc00183.1.g00250.1.am.mk Zpz_sc01287.1.g00180.1.am.mk Zpz_sc00338.1.g00300.1.sm.mk Zpz_sc01661.1.g00050.1.am.mk Zpz_sc03625.1.g00040.1.am.mkhc Zpz_sc00127.1.g00220.1.am.mk Zpz_sc02759.1.g00020.1.sm.mk Zpz_sc00036.1.g00290.1.sm.mkhc Zpz_sc00341.1.g00190.1.am.mk Zpz_sc00043.1.g00480.1.sm.mk Zpz_sc01999.1.g00130.1.am.mk Zpz_sc05873.1.g00010.1.am.mk Zpz_sc01808.1.g00030.1.sm.mkhc Zpz_sc03625.1.g00010.1.am.mk Zpz_sc02932.1.g00080.1.sm.mk
